Chromatin organisation > post-translational histone modification > histone arginine methylation
Digitaria exilis, MapMan bin assignment (PLAZA 5.0)

Identifier: 12.3.4
Parent bin: Chromatin organisation > post-translational histone modification
Child terms with annotated genes: Chromatin organisation > post-translational histone modification > histone arginine methylation > histone methylase (PRMT1) (2); Chromatin organisation > post-translational histone modification > histone arginine methylation > histone methylase (PRMT4) (2); Chromatin organisation > post-translational histone modification > histone arginine methylation > TDRD3-TOP3B methyl-arginine reader complex (4)

Chromatin organisation > post-translational histone modification > histone arginine methylation > histone methylase (PRMT1) (2):
Dexi2A01G0015750, Dexi2B01G0014760

Chromatin organisation > post-translational histone modification > histone arginine methylation > histone methylase (PRMT4) (2):
Dexi2A01G0036520 Dexi2B01G0035170

Chromatin organisation > post-translational histone modification > histone arginine methylation > TDRD3-TOP3B methyl-arginine reader complex (4):
Dexi5A01G0004510 Dexi2B01G0020730 Dexi5B01G0004640 Dexi2A01G0022270
